# Protein modification > phosphorylation > protein serine/threonine phosphatase superfamily > PPM/PP2C Mn/Mg-dependent phosphatase families > clade J phosphatase

Organism: Citrus clementina
Source: MapMan bin assignment (PLAZA 5.0)

Genes assigned to this bin (2):
- LOC18047871 (probable protein phosphatase 2C 51)
- LOC18047870 (uncharacterized LOC18047870)

Identifier: 18.4.25.2.10
Parent bin: Protein modification > phosphorylation > protein serine/threonine phosphatase superfamily > PPM/PP2C Mn/Mg-dependent phosphatase families
